Organism: Solanum tuberosum
Source: MapMan bin assignment (Mercator4 v7, UniTato)

Genes assigned to this bin (7):
Soltu.DM.06G029570, Soltu.DM.06G029560, Soltu.DM.03G020920, Soltu.DM.11G005310, Soltu.DM.03G020950, Soltu.DM.04G007280, Soltu.DM.03G020840

MapMan bin: 7 > 15 > 3 > 5 > 1
Identifier: 7.15.3.5.1
Parent bin: 7 > 15 > 3 > 5
